Chromatin organisation > nucleosome remodeling > other chromatin remodeling activities > SMARCAL1-like group > chromatin remodeling factor (SMARCAL1)
Oryza sativa Japonica Group, MapMan bin assignment (MapMan store resource 541)

Identifier: 12.4.8.4.1
Parent bin: Chromatin organisation > nucleosome remodeling > other chromatin remodeling activities > SMARCAL1-like group

Genes assigned to this bin (2):
- LOC4343803 (uncharacterized LOC4343803)
- LOC4344031 (uncharacterized LOC4344031)
